(7Z,10Z,13Z)-hexadecatrienoate biosynthesis

Organism: Vitis vinifera
Source: GrapeCyc enzyme list, placed on PMN pathways by enzyme name (computationally predicted pathway/genome database)

Identifier: PWY-7590
Pathway class: Polyunsaturated Fatty Acid Biosynthesis
Evidence in the reference record: computational

Summary (from the reference record of this pathway):
Plants that accumulate (7Z,10Z,13Z)-hexadeca-7,10,13-trienoate are termed 16:3 plants and include Brassica napus (rape), Spinacia oleracea (spinach), and Arabidopsis thaliana. In these plants, (7Z,10Z,13Z)-hexadeca-7,10,13-trienoate is the second-most-abundant fatty acid after α-linolenate, and can comprise up to 30% of the total fatty acid [PMID 3741384]. This polyunsaturated fatty acid is confined to the sn-2 position of monogalactosyldiacylglycerol (MGDG) and is a functional component of thylakoid membranes. (7Z,10Z,13Z)-Hexadecatrienoate is produced from palmitate which is incorporated into the lipid in a three-step desaturation pathway. The three desaturation reactions are catalyzed sequentially by ADS3, FAD6 [PMID 15377388], and FAD7 [PMID 8226956] or FAD8 [PMID 12232435].

Reactions in order:
1. a [glycerolipid]-palmitate + dioxygen + 2 reduced ferredoxin [iron-sulfur] cluster + 2 H+ => a [glycerolipid]-(7Z)-hexadecenoate + 2 H2O + 2 oxidized ferredoxin [iron-sulfur] cluster (EC 1.14.19.42; RXN-16048)
   enzyme: palmitoyl-lipid 7-desaturase, encoded by Vitvi09g00616
2. a [glycerolipid]-(7Z)-hexadecenoate + 2 reduced ferredoxin [iron-sulfur] cluster + dioxygen + 2 H+ => a [glycerolipid]-(7Z,10Z)-hexadecadienoate + 2 oxidized ferredoxin [iron-sulfur] cluster + 2 H2O (EC 1.14.19.23; RXN-16047)
   no enzyme is linked to this step in the database
3. a [glycerolipid]-(7Z,10Z)-hexadecadienoate + dioxygen + 2 reduced ferredoxin [iron-sulfur] cluster + 2 H+ => a [glycerolipid]-(7Z,10Z,13Z)-hexadecatrienoate + 2 H2O + 2 oxidized ferredoxin [iron-sulfur] cluster (EC 1.14.19.35; RXN-16049)
   enzyme: (7Z,10Z)-hexadecadienoyl-lipid 13-desaturase, encoded by Vitvi08g00662, Vitvi13g00060, Vitvi06g00654, Vitvi06g00656

Genes (5): Vitvi09g00616, Vitvi08g00662, Vitvi13g00060, Vitvi06g00654, Vitvi06g00656
